Organism: Arabidopsis thaliana
Source: MapMan bin assignment (MapMan store resource 532)

Genes assigned to this bin (3):
- AT1G28350 (Nucleotidylyl transferase superfamily protein)
- AT2G33840 (Tyrosyl-tRNA synthetase, class Ib, bacterial/mitochondrial)
- EMB2768 (Tyrosyl-tRNA synthetase, class Ib, bacterial/mitochondrial)

MapMan bin: Protein biosynthesis > aminoacyl-tRNA synthetase activities > tyrosine-tRNA ligase
Identifier: 17.2.21
Parent bin: Protein biosynthesis > aminoacyl-tRNA synthetase activities
